LPS lipid A biosynthesis in Alkalisalibacterium limincola

Class: Bacterial outer membrane biogenesis. Proteins placed by automatic annotation (unreviewed entries).

Member: UDP-N-acetylglucosamine diphosphorylase (EC 2.7.7.23); glucosamine-1-phosphate N-acetyltransferase (EC 2.3.1.157). Genes: glmU (FU658_10200, A0A5C8KMG7)
  N-acetyl-alpha-D-glucosamine 1-phosphate + UTP + H(+) = UDP-N-acetyl-alpha-D-glucosamine + diphosphate [RHEA:13509]
  alpha-D-glucosamine 1-phosphate + acetyl-CoA = N-acetyl-alpha-D-glucosamine 1-phosphate + CoA + H(+) [RHEA:13725]
Member: lipid-A-disaccharide synthase (EC 2.4.1.182). Genes: lpxB (FU658_10060, A0A5C8KQT4)
  a lipid X + a UDP-2-N,3-O-bis[(3R)-3-hydroxyacyl]-alpha-D-glucosamine = a lipid A disaccharide + UDP + H(+) [RHEA:67828]
